Organism: Virgisporangium ochraceum. Proteins placed by automatic annotation (unreviewed entries).

Sub-pathway: GMP from XMP (L-Gln route)
Step 1 of 1: GMP synthase (glutamine-hydrolyzing) (EC 6.3.5.2). Genes: guaA_1 (Voc01_002120, A0A8J3ZNJ0)
  XMP + L-glutamine + ATP + H2O = GMP + L-glutamate + AMP + diphosphate + 2 H(+) [RHEA:11680]

Pathway: GMP biosynthesis (purine metabolism) in Virgisporangium ochraceum.
